# Chromatin organisation > post-translational histone modification > histone lysine methylation > JmjC group histone demethylase activities > histone demethylase (JMJD6)

Organism: Olea europaea
Source: MapMan bin assignment (PLAZA 5.0)

Genes assigned to this bin (1):
- Oeu054770.1

Identifier: 12.3.3.8.3
Parent bin: Chromatin organisation > post-translational histone modification > histone lysine methylation > JmjC group histone demethylase activities
